# Lysine biosynthesis - Acidithiobacillus ferruginosus
KEGG pathway afer00300
Organism: Acidithiobacillus ferruginosus (Prokaryotes > Bacteria > other Pseudomonadota > Acidithiobacillus)
Projected from a reference pathway through KEGG orthologs, so not all of it need apply to this organism.
Only part of this genome's gene assignments is listed here.
Class: Metabolism > Amino acid metabolism

## Lysine biosynthesis, succinyl-DAP pathway, aspartate => lysine (module M00016, complete in this genome)
Step 1: L-Aspartate => 4-Phospho-L-aspartate. Reaction R00480.
Step 2: 4-Phospho-L-aspartate => L-Aspartate 4-semialdehyde. Reaction R02291.
Step 3: L-Aspartate 4-semialdehyde => (2S,4S)-4-Hydroxy-2,3,4,5-tetrahydrodipicolinate. Reaction R10147.
Step 4: (2S,4S)-4-Hydroxy-2,3,4,5-tetrahydrodipicolinate => 2,3,4,5-Tetrahydrodipicolinate. 2,3,4,5-Tetrahydrodipicolinate + NAD+ + H2O <=> (2S,4S)-4-Hydroxy-2,3,4,5-tetrahydrodipicolinate + NADH + H+ (R04198, EC 1.17.1.8). Catalysed by 4-hydroxy-tetrahydrodipicolinate reductase: dapB (HF292_011810). Alternatively: 2,3,4,5-Tetrahydrodipicolinate + NADP+ + H2O <=> (2S,4S)-4-Hydroxy-2,3,4,5-tetrahydrodipicolinate + NADPH + H+ (R04199, EC 1.17.1.8). Catalysed by 4-hydroxy-tetrahydrodipicolinate reductase: dapB.
Step 5: 2,3,4,5-Tetrahydrodipicolinate => N-Succinyl-2-L-amino-6-oxoheptanedioate. Succinyl-CoA + 2,3,4,5-Tetrahydrodipicolinate + H2O <=> CoA + N-Succinyl-2-L-amino-6-oxoheptanedioate (R04365, EC 2.3.1.117). Catalysed by 2,3,4,5-tetrahydropyridine-2,6-dicarboxylate N-succinyltransferase: dapD (HF292_007375).
Step 6: N-Succinyl-2-L-amino-6-oxoheptanedioate <=> N-Succinyl-LL-2,6-diaminoheptanedioate. Reaction R04475.
Step 7: N-Succinyl-LL-2,6-diaminoheptanedioate => LL-2,6-Diaminoheptanedioate. N-Succinyl-LL-2,6-diaminoheptanedioate + H2O <=> Succinate + LL-2,6-Diaminoheptanedioate (R02734, EC 3.5.1.18). Catalysed by succinyl-diaminopimelate desuccinylase: dapE (HF292_007370).
Step 8: LL-2,6-Diaminoheptanedioate <=> meso-2,6-Diaminoheptanedioate (R02735, EC 5.1.1.7). Catalysed by diaminopimelate epimerase: dapF (HF292_012085).
Step 9: meso-2,6-Diaminoheptanedioate => L-Lysine. Reaction R00451.

## Further reactions
UDP-N-acetylmuramoyl-L-alanyl-gamma-D-glutamyl-meso-2,6-diaminopimelate => UDP-N-acetylmuramoyl-L-alanyl-D-glutamyl-6-carboxy-L-lysyl-D-alanyl-D-alanine. ATP + UDP-N-acetylmuramoyl-L-alanyl-gamma-D-glutamyl-meso-2,6-diaminopimelate + D-Alanyl-D-alanine <=> ADP + Orthophosphate + UDP-N-acetylmuramoyl-L-alanyl-D-glutamyl-6-carboxy-L-lysyl-D-alanyl-D-alanine (R04617, EC 6.3.2.10). Catalysed by UDP-N-acetylmuramoyl-tripeptide--D-alanyl-D-alanine ligase: murF (HF292_001800).

## Modules complete in this genome
Lysine biosynthesis, succinyl-DAP pathway, aspartate => lysine (M00016)
